Organism: Linum usitatissimum
Source: PlantRegMap
Method: promoter motif matches that lie in conserved elements or pass the FunTFBS conservation filter

Targets with a functional binding site (FunTFBS) (67):
Lus10000444.g, Lus10002059.g, Lus10002527.g, Lus10002656.g, Lus10003009.g, Lus10004297.g, Lus10004480.g, Lus10004677.g, Lus10005546.g, Lus10006162.g, Lus10006351.g, Lus10007928.g, Lus10009097.g, Lus10009312.g, Lus10009870.g, Lus10010403.g, Lus10011851.g, Lus10013065.g, Lus10013153.g, Lus10013355.g, Lus10014571.g, Lus10014852.g, Lus10015622.g, Lus10016948.g, Lus10017681.g,
Lus10017892.g, Lus10017911.g, Lus10018244.g, Lus10018470.g, Lus10018540.g, Lus10019738.g, Lus10021099.g, Lus10021710.g, Lus10021912.g, Lus10023315.g, Lus10023667.g, Lus10025068.g, Lus10025124.g, Lus10025469.g, Lus10025754.g, Lus10026043.g, Lus10027541.g, Lus10028141.g, Lus10028277.g, Lus10028324.g, Lus10028662.g, Lus10029194.g, Lus10030017.g, Lus10030311.g, Lus10031505.g,
Lus10031630.g, Lus10032115.g, Lus10032884.g, Lus10033060.g, Lus10033504.g, Lus10035067.g, Lus10037151.g, Lus10039568.g, Lus10039755.g, Lus10040320.g, Lus10040834.g, Lus10041185.g, Lus10041882.g, Lus10041883.g, Lus10042183.g, Lus10042263.g, Lus10042702.g

Regulon: Lus10041145.g targets
